Pectin degradation in Nonlabens agnitus

Class: Glycan metabolism. Proteins placed by automatic annotation (unreviewed entries).

Sub-pathway: 2-dehydro-3-deoxy-D-gluconate from pectin
Step 1 of 5: pectinesterase (EC 3.1.1.11). Genes: BST86_13680 (A0A2S9WY85)
  [(1->4)-alpha-D-galacturonosyl methyl ester](n) + n H2O = [(1->4)-alpha-D-galacturonosyl](n) + n methanol + n H(+) [RHEA:22380]
Step 4 of 5: 5-dehydro-4-deoxy-D-glucuronate isomerase (EC 5.3.1.17). Genes: kduI (BST86_06080, A0A2S9WTA0)
  5-dehydro-4-deoxy-D-glucuronate = 3-deoxy-D-glycero-2,5-hexodiulosonate [RHEA:23896]
